LPS lipid A biosynthesis in Zeimonas arvi

Class: Bacterial outer membrane biogenesis. Proteins placed by automatic annotation (unreviewed entries).

Member: UDP-N-acetylglucosamine diphosphorylase (EC 2.7.7.23); glucosamine-1-phosphate N-acetyltransferase (EC 2.3.1.157). Genes: glmU (FHP08_11050, A0A5C8NWE9)
  N-acetyl-alpha-D-glucosamine 1-phosphate + UTP + H(+) = UDP-N-acetyl-alpha-D-glucosamine + diphosphate [RHEA:13509]
  alpha-D-glucosamine 1-phosphate + acetyl-CoA = N-acetyl-alpha-D-glucosamine 1-phosphate + CoA + H(+) [RHEA:13725]
Member: UDP-3-O-(3-hydroxymyristoyl)glucosamine N-acyltransferase (EC 2.3.1.191). Genes: lpxD (FHP08_05925, A0A5C8P0L1)
  a UDP-3-O-[(3R)-3-hydroxyacyl]-alpha-D-glucosamine + a (3R)-hydroxyacyl-[ACP] = a UDP-2-N,3-O-bis[(3R)-3-hydroxyacyl]-alpha-D-glucosamine + holo-[ACP] + H(+) [RHEA:53836]
Member: lipid-A-disaccharide synthase (EC 2.4.1.182). Genes: lpxB (FHP08_05910, A0A5C8P1J8)
  a lipid X + a UDP-2-N,3-O-bis[(3R)-3-hydroxyacyl]-alpha-D-glucosamine = a lipid A disaccharide + UDP + H(+) [RHEA:67828]
